# Slk
Organism: Rattus norvegicus (translated from human by orthology)
Evidence: text mining, prediction, high-throughput screens or automatic expansion of pathway diagrams; not curated as such by hand
Identifier: A0A8I6A6A2

Text-mined or predicted regulation:
1. Egf acts on Slk [BEL-Large-Corpus; PMID 17081983]
2. Transcription factors without a cited paper, each regulates transcription of Slk: A0A8I5ZMQ8, E2f4, Ets1, Foxa1, Gata3, Mitf, Tfap2c [PAZAR, DoRothEA confidence D]